Organism: Tabrizicola oligotrophica. Proteins placed by automatic annotation (unreviewed entries).

Sub-pathway: 5-phospho-alpha-D-ribose 1-diphosphate from D-ribose 5-phosphate (route I)
Step 1 of 1: ribose-phosphate diphosphokinase (EC 2.7.6.1). Genes: prs (G4Z14_10455, A0A6M0QTI7)
  D-ribose 5-phosphate + ATP = 5-phospho-alpha-D-ribose 1-diphosphate + AMP + H(+) [RHEA:15609]

Not placed at a step:
Member: phosphopentomutase (EC 5.4.2.7). Genes: deoB (G4Z14_12030, A0A6M0QU52)
  alpha-D-ribose 1-phosphate = D-ribose 5-phosphate [RHEA:18793]
  2-deoxy-alpha-D-ribose 1-phosphate = 2-deoxy-D-ribose 5-phosphate [RHEA:27658]

Pathway: 5-phospho-alpha-D-ribose 1-diphosphate biosynthesis (metabolic intermediate biosynthesis) in Tabrizicola oligotrophica.
